Nucleotide Metabolism in Ornithinibacillus halophilus IBRC M 10683
Subsystem of EMBL GEMs Ornithinibacillus halophilus IBRC M 10683, a genome-scale metabolic model of Ornithinibacillus halophilus IBRC M 10683. It holds 3 reactions and 3 genes.
The model file names no subsystems; reactions are grouped by the subsystem or pathway that their identifiers have in BiGG, VMH, KEGG or MetaCyc, so a group may be only a fragment of its pathway.

1. Adenylate kinase (Inorganic triphosphate), EC 2.7.4.3
   AMP + Inorganic triphosphate <-> ADP + Diphosphate  (cytosol)
   Genes: WP_072889975.1

2. CMP deaminase, EC 3.5.4.12
   CMP + H+ + H2O -> Ammonium + UMP  (cytosol)
   Genes: WP_072887862.1

3. CTP synthase  NH3, EC 6.3.4.2
   ATP + Ammonium + UTP -> ADP + CTP + 2 H+ + Phosphate  (cytosol)
   Genes: WP_072891620.1

Genes: WP_072889975.1, WP_072887862.1, WP_072891620.1